A KEGG organism pathway
Organism: Akkermansia biwaensis (Prokaryotes > Bacteria > Verrucomicrobiota > Akkermansia)
The steps and any description are KEGG's general ones. This genome's genes are matched to them by orthology.

## Reaction sequence 1 (genes listed for only part of it)
1. D-Glucose 1-phosphate => dTDP-glucose. dTTP + D-Glucose 1-phosphate <=> Diphosphate + dTDP-glucose (R02328, EC 2.7.7.24). Catalysed by glucose-1-phosphate thymidylyltransferase: Abiwalacus_16970.
2. dTDP-glucose => dTDP-4-oxo-6-deoxy-D-glucose. dTDP-glucose <=> dTDP-4-oxo-6-deoxy-D-glucose + H2O (R06513, EC 4.2.1.46). Catalysed by dTDP-glucose 4,6-dehydratase: rffG (Abiwalacus_16960).
3. dTDP-4-oxo-6-deoxy-D-glucose => dTDP-4-dehydro-beta-L-rhamnose. Reaction R06514. No gene is listed for this step.
4. dTDP-4-dehydro-beta-L-rhamnose => dTDP-L-rhamnose. dTDP-L-rhamnose + NADP+ <=> dTDP-4-dehydro-beta-L-rhamnose + NADPH + H+ (R02777, EC 1.1.1.133). Catalysed by dTDP-4-dehydrorhamnose reductase: rfbD_2 (Abiwalacus_23010).

## Compounds on the reference map, across all species
D-Glucose 1-phosphate; dTDP-4-dehydro-beta-L-rhamnose; dTDP-glucose; dTDP-6-deoxy-beta-L-talose; dTDP-L-rhamnose; dTDP-4-amino-4,6-dideoxy-D-glucose; dTDP-D-glucuronate; dTDP-3,4-dioxo-2,6-dideoxy-D-glucose; dTDP-D-fucose; dTDP-4-dimethylamino-4,6-dideoxy-5-C-methyl-D-allose; dTDP-4-oxo-5-C-methyl-L-rhamnose; dTDP-4-amino-4,6-dideoxy-5-C-methyl-D-allose; dTDP-4-oxo-6-deoxy-D-glucose; dTDP-3-oxo-6-deoxy-D-glucose; dTDP-3-oxo-4,6-dideoxy-D-glucose; dTDP-3-amino-3,4,6-trideoxy-D-glucose; dTDP-D-desosamine; dTDP-6-deoxy-D-allose; dTDP-3-methyl-4-oxo-2,6-dideoxy-L-allose; dTDP-L-mycarose; Maltol; dTDP-L-megosamine; dTDP-L-olivose; dTDP-L-oleandrose; dTDP-4-oxo-2,6-dideoxy-D-glucose; dTDP-3-amino-3,6-dideoxy-D-glucose; dTDP-4-oxo-6-deoxy-D-allose; dTDP-4-oxo-2,6-dideoxy-L-mannose; dTDP-4-oxo-2,6-dideoxy-D-allose; dTDP-D-mycaminose; dTDP-3-amino-2,3,6-trideoxy-4-keto-D-glucose; dTDP-5-dimethyl-L-lyxose; dTDP-3-oxo-2,6-dideoxy-D-glucose; dTDP-2,6-dideoxy-D-kanosamine; dTDP-D-angolosamine; dTDP-4-oxo-2,3,6-trideoxy-D-glucose; dTDP-4-amino-2,3,4,6-tetradeoxy-D-glucose; dTDP-D-forosamine; dTDP-3-methyl-4-oxo-2,6-dideoxy-D-glucose; dTDP-3-amino-3,6-dideoxy-alpha-D-galactopyranose; dTDP-3-dimethylamino-3,6-dideoxy-alpha-D-galactopyranose; dTDP-3-dehydro-6-deoxy-alpha-D-galactopyranose; dTDP-3-acetamido-3,6-dideoxy-alpha-D-galactopyranose; dTDP-alpha-D-fucofuranose; dTDP-3-O-methyl-4-oxo-2,6-dideoxy-L-mannose; dTDP-3-N,N-dimethylamino-2,3,6-trideoxy-4-keto-D-glucose; dTDP-3-N,N-dimethylamino-4-oxo-2,3,6-trideoxy-L-allose; dTDP-4-hydroxyamino-4,6-dideoxy-alpha-D-glucose; dTDP-4-deoxy-4-thio-alpha-D-digitoxose; dTDP-3-O-methyl-beta-L-rhamnose; dTDP-4-oxo-alpha-D-xylose; dTDP-4-oxo-2-deoxy-alpha-D-pentos-2-ene; dTDP-4-oxo-2-deoxy-beta-L-xylose; dTDP-4-amino-2,4-dideoxy-beta-L-xylose; dTDP-4-methylamino-2,4-dideoxy-beta-L-xylose; dTDP-4-ethylamino-3-O-methyl-2,4-dideoxy-L-threo-pentopyranose; dTDP-3-methyl-4-oxo-alpha-D-ribopyranose; dTDP-madurosamine

The pathway described above: Polyketide sugar unit biosynthesis - Akkermansia biwaensis
KEGG pathway abiw00523
Class: Metabolism > Metabolism of terpenoids and polyketides

## Related pathways
Novobiocin biosynthesis; Amino sugar and nucleotide sugar metabolism; Streptomycin biosynthesis
